Organism: Gloeobacter kilaueensis JS1. Proteins placed by automatic annotation (unreviewed entries).

Sub-pathway: D-glyceraldehyde 3-phosphate and acetaldehyde from 2-deoxy-alpha-D-ribose 1-phosphate
Step 2 of 2: deoxyribose-phosphate aldolase (EC 4.1.2.4). Genes: deoC (GKIL_1095, U5QEL6)
  2-deoxy-D-ribose 5-phosphate = D-glyceraldehyde 3-phosphate + acetaldehyde [RHEA:12821]

Pathway: 2-deoxy-D-ribose 1-phosphate degradation (carbohydrate degradation) in Gloeobacter kilaueensis JS1.
